Pathway: Pathways in cancer - Moschus berezovskii (Chinese forest musk deer) (part 1 of 2)
KEGG pathway mbez05200
Organism: Moschus berezovskii (Chinese forest musk deer) (Eukaryotes > Animals > Mammals > Artiodactyla)
Projected from a reference pathway through KEGG orthologs, so not all of it need apply to this organism.
Class: Human Diseases > Cancer: overview

## Interactions and regulation (reference wiring, genes placed by orthology)
Testosterone activates AR.
Dihydrotestosterone activates AR.
The complex of AR + HSP90AB1 group (HSP90AB1, HSP90AA1, HSP90B1, 129535215 [HSP90A], 129549628 [HSP90A], 129550661 [HSP90A]) activates AR.
Progesterone/Flutamide/Estradiol-17beta activates AR.
Cholesterol binds SHH.
SHH inhibits PTCH1.
PTCH1 inhibits SMO.
SMO activates SUFU.
SUFU has lost its interaction with GLI1/GLI2/GLI3.
GLI1/GLI2/GLI3 induces expression of BMP2/BMP4, GLI1, WNT1 group (WNT1, WNT2B, WNT2, WNT3, WNT3A, WNT4, WNT5B, WNT5A, WNT6, WNT7B, WNT7A, WNT8B, WNT8A, WNT9B, WNT9A, WNT10B, WNT10A, WNT11, WNT16), HHIP and PTCH1.
JAG1/JAG2 activates NOTCH1 group (NOTCH1, NOTCH2, NOTCH3, NOTCH4).
NOTCH1 group induces expression of ERBB2, HES1/HES5, HEYL/HEY1/HEY2 and FLT4.
DLL3/DLL1/DLL4 activates NOTCH1 group.
Fumarate inhibits EGLN2/EGLN3/EGLN1.
EGLN2/EGLN3/EGLN1 has lost its interaction with HIF1A/EPAS1.
HIF1A/EPAS1 induces expression of SLC2A1, VEGFA group (VEGFA, VEGFB, PGF, VEGFC, VEGFD), PDGFB, TGFB1/TGFB2/TGFB3 and TGFA.
HIF1A/EPAS1 binds ARNT/ARNT2 and EP300/CREBBP.
The complex of ELOB/129545128 [ELOB] + ELOC/129549022 [ELOC]/129553219 [ELOC] + VHL + CUL2 + RBX1 has lost its interaction with HIF1A/EPAS1.
Acrolein inhibits KEAP1.
KEAP1 inhibits NFE2L2.
NFE2L2 induces expression of HMOX1, NQO1, MGST1 group (MGST1, GSTM3, MGST3, MGST2, GSTA4, GSTO1, GSTO2, GSTP1, 129540698 [GST], 129540699 [GST], 129540700 [GST], 129541074 [GST], 129542339 [GST], 129542490 [GST], 129542495 [GST], 129543199 [GST], 129543258 [GST], 129543347 [GST], 129543559 [GST], 129555372 [GST]) and TXNRD1/TXNRD2/TXNRD3.
4-Hydroxynonenal inhibits KEAP1.
Superoxide inhibits KEAP1.
Hydrogen peroxide inhibits KEAP1.
Hydroperoxyl radical inhibits KEAP1.
Hydroxyl radical inhibits KEAP1.
FASLG activates FAS.
FAS activates FADD.
FADD activates CASP8.
CASP8 activates BID.
BID acts indirectly on CYCS/129536239 [CYC]/129538389 [CYC].
CYCS/129536239 [CYC]/129538389 [CYC] activates CASP9.
CYCS/129536239 [CYC]/129538389 [CYC] binds APAF1.
CASP9 activates CASP3/CASP7.
TGFB1/TGFB2/TGFB3 activates the complex of TGFBR1 + TGFBR2.
The complex of TGFBR1 + TGFBR2 has lost its interaction with SMAD2/SMAD3.
SMAD2/SMAD3 binds SMAD4.
CASP3 activates DCC.
DCC has lost its interaction with the complex of CASP9 + APPL1.
The complex of CASP9 + APPL1 has lost its interaction with CASP3.
KIF7 binds SUFU.
Nitric oxide inhibits KEAP1.
BCL2L1/129538419 [BCL2L1] inhibits BAX and BAK1.
BAK1 activates CYCS/129536239 [CYC]/129538389 [CYC].
BAX activates CYCS/129536239 [CYC]/129538389 [CYC].
PMAIP1 inhibits BCL2.
BCL2 inhibits BAX.
BAD inhibits BCL2.
BBC3 inhibits BCL2.
MECOM activates the complex of CTBP2 group (CTBP2, CTBP1, 129534827 [CTBP], 129556644 [CTBP]) + HDAC1 group (HDAC1, HDAC2, 129540795 [HDAC1_2], 129547056 [HDAC1_2], 129554506 [HDAC1_2], 129555979 [HDAC1_2], 129563241 [HDAC1_2]).
WNT1 group activates the complex of FZD7 group (FZD7, FZD1, FZD2, FZD3, FZD4, FZD5, FZD8, FZD6, FZD10, FZD9) + LRP6/LRP5.
The complex of FZD7 group + LRP6/LRP5 activates DVL2/DVL3/DVL1.
DVL2/DVL3/DVL1 inhibits GSK3B.
GSK3B has lost its interaction with CTNNB1/129561134 [CTNNB1].
CTNNB1/129561134 [CTNNB1] activates TCF7 group (TCF7, TCF7L1, TCF7L2, LEF1).
TCF7 group induces expression of BIRC5, MYC and CCND1.
F2 activates F2R group (F2R, F2RL3, LPAR1, LPAR2, LPAR3, LPAR4, LPAR5, LPAR6, AGTR1) and CXCR4.
AGT activates F2R group and CXCR4.
FRAT1/FRAT2/129559989 [FRAT2] binds DVL2/DVL3/DVL1.
RUNX1/MECOM activates the complex of CTBP2 group + HDAC1 group.
Prostaglandin E2 activates PTGER1 group (PTGER1, PTGER2, PTGER3, PTGER4).
CXCL12 activates CXCR4.
1-Acyl-sn-glycerol 3-phosphate activates F2R group and CXCR4.
129557536 [CDKN2A] has lost its interaction with MDM2.
MDM2 inhibits TP53.
TP53 has lost its interaction with CDKN1A, GADD45A/GADD45B, BAK1, POLK, BAX and DDB2.
CDKN1A inhibits the complex of CCND1/CCND2/CCND3 + CDK4/CDK6.
The complex of CCND1/CCND2/CCND3 + CDK4/CDK6 phosphorylates RB1.
RB1 dissociates from E2F1 group (E2F1, E2F2, E2F3, 129559972 [transcription factor E2F3]).
COL4A4 group (COL4A4, COL4A3, COL4A2, COL4A1, COL4A6, COL4A5, LAMA1, LAMA2, LAMA3, LAMA5, LAMA4, LAMB1, LAMB2, LAMB3, LAMB4, LAMC1, LAMC2, LAMC3, FN1, 129547527 [LAMB2]) activates the complex of ITGB1 + ITGA2 group (ITGA2, ITGA2B, ITGA3, ITGA6, ITGAV).
The complex of ITGB1 + ITGA2 group activates PTK2.
PTK2 activates PIK3CB group (PIK3CB, PIK3CD, PIK3R3, PIK3R1, PIK3R2).
PIK3CB group activates Phosphatidylinositol-3,4,5-trisphosphate.
Phosphatidylinositol-3,4,5-trisphosphate activates AKT2/AKT1/AKT3.
AKT2/AKT1/AKT3 inhibits GSK3B, CASP9, BAD, FOXO1, CDKN1B and CDKN1A by phosphorylation.
AKT2/AKT1/AKT3 activates CHUK/IKBKB/IKBKG, MTOR and MDM2 by phosphorylation.
CHUK/IKBKB/IKBKG phosphorylates NFKBIA.
NFKBIA dissociates from NFKB1/NFKB2/RELA.
NFKB1/NFKB2/RELA induces expression of PTGS2, NOS2, BCL2, BIRC2 group (BIRC2, BIRC3, XIAP, BIRC7, 129564389 [BIRC2_3]), BCL2L1/129538419 [BCL2L1], TRAF1 group (TRAF1, TRAF2, TRAF3, TRAF4, TRAF5, TRAF6) and CCND1.
MTOR activates RPS6KB1/RPS6KB2 by phosphorylation.
BAD inhibits BCL2L1/129538419 [BCL2L1].
F2 activates BDKRB2/EDNRA.
BDKRB2/EDNRA activates GNAQ/GNA11.
GNAQ/GNA11 activates PLCB3 group (PLCB3, PLCB4, PLCB1, PLCB2).
PLCB3 group activates D-myo-Inositol 1,4,5-trisphosphate, Diacylglycerol and Calcium cation.
Calcium cation activates RASGRP1 group (RASGRP1, RASGRP2, RASGRP3, RASGRP4).
RASGRP1 group activates KRAS/HRAS/NRAS.
KRAS/HRAS/NRAS activates ARAF/BRAF/RAF1, PIK3CB group, RASSF1 and RALGDS.
ARAF/BRAF/RAF1 activates MAP2K1/MAP2K2 by phosphorylation.
MAP2K1/MAP2K2 activates MAPK1/MAPK3 by phosphorylation.
MAPK1/MAPK3 activates JUN, FOS, MYC, ETS1 and RPS6KA5 by phosphorylation.
MYC induces expression of VEGFA group, CXCL8, MMP1 group (MMP1, MMP2, MMP9, 129554918 [MMP1]), CCND1 and CDK4.
FOS induces expression of VEGFA group, CXCL8, MMP1 group, CCND1 and CDK4.
JUN induces expression of VEGFA group, CXCL8, MMP1 group, CCND1 and CDK4.
RPS6KA5 induces expression of MYC.
ETS1 induces expression of VEGFA group, MMP1 group, CXCL8, CCND1 and CDK4.
RASSF1 has lost its interaction with STK4 and CCND1.
RALGDS activates RALA/RALB/129535089 [RALB] and RAC1 group (RAC1, RAC2, RAC3, RHOA, 129539810 [RAC1], 129554914 [RAC1], 129539448 [RHOA]).
RAC1 group acts indirectly on MAPK8/MAPK9/MAPK10.
RALA/RALB/129535089 [RALB] activates RALBP1 and PLD2/PLD1.
PLD2/PLD1 activates Phosphatidate.
RALBP1 inhibits CDC42 group (CDC42, RAC1, RAC2, RAC3, 129539810 [RAC1], 129554914 [RAC1]).
Diacylglycerol activates PRKCA/PRKCB/PRKCG and RASGRP1 group.
KNG1 activates BDKRB2/EDNRA.
EDN1 activates BDKRB2/EDNRA.
BCR/ABL1 activates STAT5A/STAT5B and GRB2.
BCR/ABL1 activates the complex of CRK/CRKL + CBL by phosphorylation.
The complex of CRK/CRKL + CBL activates PIK3CB group.
STAT5A/STAT5B induces expression of BCL2L1/129538419 [BCL2L1] and PIM1/PIM2.
GRB2 activates SOS1/SOS2.
SOS1/SOS2 activates KRAS/HRAS/NRAS.
PTEN has lost its interaction with Phosphatidylinositol-3,4,5-trisphosphate.
129557536 [CDKN2A] has lost its interaction with the complex of CCND1/CCND2/CCND3 + CDK4/CDK6.
TERT activates DNA.
The complex of MYC + MAX inhibits ZBTB17.
The complex of MYC + MAX induces expression of CKS1B.
ZBTB17 induces expression of CDKN2B.
CDKN2B inhibits the complex of CCND1/CCND2/CCND3 + CDK4/CDK6.
CKS1B activates the complex of SKP2/129550007 [SKP2] + SKP1 group (SKP1, CUL1, RBX1, 129538385 [SKP1], 129549466 [SKP1], 129552056 [CUL1]).
The complex of SKP2/129550007 [SKP2] + SKP1 group inhibits CDKN1B.
CDKN1B inhibits the complex of CDK2/129551017 [CDK2]/129562125 [CDK2] + CCNE1/CCNE2.
The complex of CDK2/129551017 [CDK2]/129562125 [CDK2] + CCNE1/CCNE2 phosphorylates RB1.
AGT activates BDKRB2/EDNRA.
IL2 group (IL2, IL4, IL5, IL7, IL12A, IL12B, IL13, IL15, IL23A, EPO, IFNG, 129558732 [IL3], 129557109 [IFNA], 129557111 [IFNA], 129557266 [IFNA], 129557270 [IFNA], 129557271 [IFNA], 129557272 [IFNA], 129557274 [IFNA], 129557279 [IFNA], 129557285 [IFNA], 129557286 [IFNA]) activates IL2RA group (IL2RA, IL2RB, IL2RG, IL3RA, IL4R, CSF2RB, IL5RA, IL6R, IL6ST, IL7R, IL12RB1, IL12RB2, IL13RA1, IL15RA, IL23R, EPOR, IFNAR2, IFNGR1, IFNGR2, 129536097 [IL2RB]).
IL2RA group activates JAK1/JAK2/JAK3.
JAK1/JAK2/JAK3 activates STAT3/129549901 [STAT3], STAT1, STAT5A/STAT5B and STAT2/STAT4/STAT6 by phosphorylation.
STAT3/129549901 [STAT3] induces expression of VEGFA group.
STAT1 induces expression of VEGFA group.
TGFA activates EGFR.
EGFR activates PIK3CB group, JAK1/JAK2/JAK3 and PLCG1/PLCG2.
PLCG1/PLCG2 activates Diacylglycerol and Calcium cation.
PRKCA/PRKCB/PRKCG activates ARAF/BRAF/RAF1 and ELK1.
PRKCA/PRKCB/PRKCG acts indirectly on KRAS/HRAS/NRAS.
Calcium cation activates PRKCA/PRKCB/PRKCG and CALM2 group (CALM2, CALM3, CALML6, CALM1, CALML4, 129550549 [CALM], 129551800 [CALM], 129554732 [CALM], 129555444 [CALM], 129562351 [CALM], 129563274 [CALM], 129563997 [CALM], 129564337 [CALM]).
CALM2 group activates CAMK2B group (CAMK2B, CAMK2G, CAMK2A, CAMK2D).
CAMK2B group indirectly activates KRAS/HRAS/NRAS.
PDGFA/PDGFB activates PDGFRA/PDGFRB.
PDGFRA/PDGFRB activates PLCG1/PLCG2, GRB2 and PIK3CB group.
IGF1/IGF2 activates IGF1R.
IGF1R activates PLCG1/PLCG2, GRB2 and PIK3CB group.
KITLG activates KIT.
KIT activates PIK3CB group and GRB2.
FLT3LG activates FLT3.
FLT3 activates PIK3CB group and GRB2.
EGF activates EGFR.
ERBB2 activates PIK3CB group and JAK1/JAK2/JAK3.
EML4/ALK activates JAK1/JAK2/JAK3 and PIK3CB group.
EML4/ALK indirectly activates KRAS/HRAS/NRAS.
RASSF5 binds RASSF1.
HGF activates MET.
MET activates GRB2.
FGF1 group (FGF1, FGF2, FGF16, FGF6, FGF3, FGF4, FGF20, FGF18, FGF10, FGF8, FGF9, FGF17, FGF22, FGF5, FGF7, FGF19, FGF21, FGF23) activates FGFR1 group (FGFR1, FGFR2, FGFR3, FGFR4).
FGFR1 group activates GRB2.
NTRK1 group (NTRK1, TPM3, TPR, TFG, 129548206 [TPM3], 129562093 [TPM3]) acts indirectly on KRAS/HRAS/NRAS.
RET/CCDC6/NCOA4 acts indirectly on KRAS/HRAS/NRAS.
RASSF1 has lost its interaction with KRAS/HRAS/NRAS.
DAPK1/DAPK3/DAPK2 has lost its interaction with MAPK1/MAPK3.
PAX8/PPARG binds RXRA/RXRB/RXRG.
Estradiol-17beta binds the complex of NCOA1/NCOA3 + FOS/JUN/SP1 + ESR1/ESR2.
The complex of NCOA1/NCOA3 + FOS/JUN/SP1 + ESR1/ESR2 induces expression of CCND1, MYC and PPARD/129536410 [NR1C2].
ZBTB16/RARA induces expression of JUP and CCNA1/CCNA2.
JUP induces expression of PPARD/129536410 [NR1C2], MYC and CCND1.
JUP binds TCF7 group.
PML/RARA inhibits SPI1.
PML/RARA induces expression of JUP and CCNA1/CCNA2.
SPI1 has lost its interaction with CSF3R, CSF2RA and CSF1R.
RUNX1/RUNX1T1 inhibits SPI1 and CEBPA.
RUNX1/RUNX1T1 induces expression of JUP.
RUNX1/RUNX1T1 has lost its interaction with CSF1R.
CEBPA has lost its interaction with CSF3R, E2F1 group and MYC.
RUNX1 has lost its interaction with CSF1R.
EML4/ALK activates PLCG1/PLCG2.
Retinoate/9-cis-Retinoic acid has lost its interaction with the complex of RARB + RXRA/RXRB/RXRG.
Estradiol-17beta binds ESR1/ESR2.

## Genes
WNT2B (129540551): protein Wnt-2b [K00182]
WNT2 (129552418): protein Wnt-2 [K00182]
WNT3 (129544517): proto-oncogene Wnt-3 isoform X1 [K00312]
WNT3A (129559369): protein Wnt-3a [K00312]
NQO1 (129546949): NAD(P)H dehydrogenase [quinone] 1 [K00355; EC 1.6.5.2]
WNT4 (129537869): protein Wnt-4 [K00408]
WNT5B (129536617): protein Wnt-5b [K00444]
WNT5A (129547940): protein Wnt-5a isoform X1 [K00444]
WNT6 (129538448): protein Wnt-6 [K00445]
HMOX1 (129536834): heme oxygenase 1 [K00510; EC 1.14.14.18]
WNT7B (129535866): protein Wnt-7b isoform X1 [K00572]
WNT7A (129547565): protein Wnt-7a isoform X1 [K00572]
WNT8B (129555445): protein Wnt-8b [K00714]
WNT8A (129559474): protein Wnt-8a [K00714]
MGST1 (129536407): microsomal glutathione S-transferase 1 [K00799; EC 2.5.1.18]
129540698: glutathione S-transferase Mu 1 [K00799; EC 2.5.1.18]
129540699: glutathione S-transferase Mu 1-like [K00799; EC 2.5.1.18]
129540700: glutathione S-transferase Mu 1-like [K00799; EC 2.5.1.18]
GSTM3 (129540724): glutathione S-transferase Mu 3 [K00799; EC 2.5.1.18]
MGST3 (129540946): microsomal glutathione S-transferase 3 [K00799; EC 2.5.1.18]
129541074: glutathione S-transferase Mu 1-like isoform X1 [K00799; EC 2.5.1.18]
129542339: glutathione S-transferase theta-4-like [K00799; EC 2.5.1.18]
129542490: glutathione S-transferase theta-1 [K00799; EC 2.5.1.18]
129542495: glutathione S-transferase theta-3-like isoform X1 [K00799; EC 2.5.1.18]
MGST2 (129542576): microsomal glutathione S-transferase 2 [K00799; EC 2.5.1.18]
129543199: glutathione S-transferase A2 [K00799; EC 2.5.1.18]
GSTA4 (129543257): glutathione S-transferase A4 [K00799; EC 2.5.1.18]
129543258: glutathione S-transferase A4-like [K00799; EC 2.5.1.18]
129543347: LOW QUALITY PROTEIN: glutathione S-transferase A1-like [K00799; EC 2.5.1.18]
129543559: glutathione S-transferase A1 [K00799; EC 2.5.1.18]
129555372: glutathione S-transferase omega-1-like isoform X1 [K00799; EC 2.5.1.18]
GSTO1 (129555374): glutathione S-transferase omega-1-like isoform X1 [K00799; EC 2.5.1.18]
GSTO2 (129555955): glutathione S-transferase omega-2 [K00799; EC 2.5.1.18]
PIK3CB (129547146): phosphatidylinositol 4,5-bisphosphate 3-kinase catalytic subunit beta isoform isoform X1 [K00922; EC 2.7.1.153]
PIK3CD (129551508): phosphatidylinositol 4,5-bisphosphate 3-kinase catalytic subunit delta isoform isoform X1 [K00922; EC 2.7.1.153]
WNT9B (129544516): protein Wnt-9b [K01064]
WNT9A (129559078): protein Wnt-9a [K01064]
PTEN (129555578): phosphatidylinositol 3,4,5-trisphosphate 3-phosphatase and dual-specificity protein phosphatase PTEN [K01110; EC 3.1.3.16, 3.1.3.48, 3.1.3.67]
PLD2 (129542392): phospholipase D2 isoform X1 [K01115; EC 3.1.4.4]
PLD1 (129551706): phospholipase D1 [K01115; EC 3.1.4.4]
PLCG1 (129563552): 1-phosphatidylinositol 4,5-bisphosphate phosphodiesterase gamma-1 isoform X1 [K01116; EC 3.1.4.11]
F2 (129554803): prothrombin isoform X1 [K01313; EC 3.4.21.5]
WNT10B (129536576): protein Wnt-10b [K01357]
WNT10A (129538439): protein Wnt-10a [K01357]
WNT11 (129554693): protein Wnt-11 [K01384]
MMP1 (129554246): interstitial collagenase [K01388; EC 3.4.24.7]
129554918: LOW QUALITY PROTEIN: interstitial collagenase-like [K01388; EC 3.4.24.7]
MMP2 (129547097): 72 kDa type IV collagenase [K01398; EC 3.4.24.24]
MMP9 (129564273): matrix metalloproteinase-9 [K01403; EC 3.4.24.35]
WNT16 (129552596): protein Wnt-16 [K01558]
FH (129551597): fumarate hydratase, mitochondrial [K01679; EC 4.2.1.2]
APAF1 (129535887): apoptotic protease-activating factor 1 isoform X1 [K02084]
APC2 (129559054): adenomatous polyposis coli protein 2 isoform X1 [K02085]
APC (129563180): adenomatous polyposis coli protein isoform X1 [K02085]
CDK4 (129536501): cyclin-dependent kinase 4 [K02089; EC 2.7.11.22]
CDK6 (129552220): cyclin-dependent kinase 6 [K02091; EC 2.7.11.22]
CTNNB1 (129548107): catenin beta-1 [K02105]
129561134: catenin beta 1 [K02105]
AXIN1 (129545182): axin-1 isoform X1 [K02157]
BAD (129548816): bcl2-associated agonist of cell death [K02158]
BAX (129546572): apoptosis regulator BAX isoform X1 [K02159]
BCL2 (129549902): apoptosis regulator Bcl-2 isoform X1 [K02161]
CALM2 (129539293): calmodulin-2 isoform X1 [K02183]
CALM3 (129546635): calmodulin-3 [K02183]
129550549: calmodulin-1-like [K02183]
CALML6 (129550970): LOW QUALITY PROTEIN: calmodulin-like protein 6 [K02183]
129551800: calmodulin-1-like [K02183]
129554732: uncharacterized protein LOC129554732 [K02183]
129555444: calmodulin-like [K02183]
129562351: calmodulin-1-like [K02183]
CALM1 (129562550): calmodulin-1 isoform X1 [K02183]
CALML4 (129562982): LOW QUALITY PROTEIN: calmodulin-like protein 4 [K02183]
129563274: calmodulin-1-like [K02183]
129563997: calmodulin-like [K02183]
129564337: calmodulin-1-like [K02183]
CASP3 (129549305): caspase-3 [K02187; EC 3.4.22.56]
CDK2 (129536910): cyclin-dependent kinase 2 isoform X1 [K02206; EC 2.7.11.22]
129551017: cyclin-dependent kinase 2-like [K02206; EC 2.7.11.22]
129562125: cyclin-dependent kinase 2-like [K02206; EC 2.7.11.22]
CKS1B (129541492): cyclin-dependent kinase regulatory subunit CKS1 [K02219]
FZD2 (129537813): frizzled-2 [K02235]
FZD3 (129557498): frizzled-3 [K02329]
DVL2 (129542604): segment polarity protein dishevelled homolog DVL-2 isoform X1 [K02353]
DVL3 (129545265): segment polarity protein dishevelled homolog DVL-3 [K02353]
DVL1 (129551414): segment polarity protein dishevelled homolog DVL-1 isoform X1 [K02353]
FZD4 (129549073): frizzled-4 [K02354]
FADD (129548659): FAS-associated death domain protein [K02373]
FZD5 (129537548): frizzled-5 [K02375]
FZD8 (129557900): frizzled-8 [K02375]
FZD6 (129560137): frizzled-6 [K02376]
FZD7 (129538169): frizzled-7 [K02432]
FZD1 (129552206): frizzled-1 [K02432]
NFKB1 (129562101): nuclear factor NF-kappa-B p105 subunit isoform X1 [K02580]
NOTCH1 (129539195): neurogenic locus notch homolog protein 1 [K02599]
TCF7 (129558296): transcription factor 7 isoform X1 [K02620]
PIK3R3 (129540801): phosphatidylinositol 3-kinase regulatory subunit gamma isoform X1 [K02649]
PIK3R1 (129553207): phosphatidylinositol 3-kinase regulatory subunit alpha [K02649]
PIK3R2 (129559156): phosphatidylinositol 3-kinase regulatory subunit beta [K02649]
PRKCA (129544793): protein kinase C alpha type isoform X1 [K02677; EC 2.7.11.13]
ETS1 (129548939): protein C-ets-1 isoform X1 [K02678]
HRAS (129548597): GTPase HRas isoform X1 [K02833]
FZD10 (129542780): frizzled-10 [K02842]
FZD9 (129545133): frizzled-9 [K02842]
LRP6 (129537032): low-density lipoprotein receptor-related protein 6 isoform X1 [K03068]
LRP5 (129548675): low-density lipoprotein receptor-related protein 5 isoform X1 [K03068]
FRAT1 (129555496): proto-oncogene FRAT1 [K03069]
GSK3B (129561928): glycogen synthase kinase-3 beta isoform X1 [K03083; EC 2.7.11.26]
129538385: S-phase kinase-associated protein 1-like [K03094]
129549466: S-phase kinase-associated protein 1-like [K03094]
SKP1 (129558297): S-phase kinase-associated protein 1 [K03094]
FRAT2 (129555495): GSK-3-binding protein FRAT2 [K03096]
129559989: frequently rearranged in advanced T-cell lymphomas 2 [K03096]
SOS1 (129539931): son of sevenless homolog 1 isoform X1 [K03099]
SOS2 (129562678): son of sevenless homolog 2 [K03099]
TRAF1 (129557215): TNF receptor-associated factor 1 isoform X1 [K03172]
TRAF2 (129539173): TNF receptor-associated factor 2 isoform X1 [K03173; EC 2.3.2.27]
TRAF3 (129550678): TNF receptor-associated factor 3 [K03174]
TRAF6 (129554762): TNF receptor-associated factor 6 [K03175; EC 2.3.2.27]
NTRK1 (129540753): high affinity nerve growth factor receptor [K03176; EC 2.7.10.1]
WNT1 (129537207): proto-oncogene Wnt-1 [K03209]
129552056: cullin 1 [K03347]
CUL1 (129552744): cullin-1 isoform X1 [K03347]
POLK (129562835): DNA polymerase kappa isoform X1 [K03511; EC 2.7.7.7]
RBX1 (129536465): E3 ubiquitin-protein ligase RBX1 [K03868; EC 2.3.2.32]
CUL2 (129557417): cullin-2 isoform X1 [K03870]
VHL (129548072): von Hippel-Lindau disease tumor suppressor [K03871]
129549022: elongin-C-like [K03872]
129553219: elongin-C-like [K03872]
ELOC (129560474): elongin-C [K03872]
129545128: elongin-B-like [K03873]
ELOB (129545291): elongin-B [K03873]
129550007: F-box and leucine-rich repeat protein 1 (S-phase kinase-associated protein 2) [K03875]
SKP2 (129553317): S-phase kinase-associated protein 2 isoform X1 [K03875]
KNG1 (129550727): kininogen-1 isoform X1 [K03898]
F2R (129563109): proteinase-activated receptor 1 [K03914]
BDKRB2 (129550629): bradykinin receptor B1 [K03915]
129535215: LOW QUALITY PROTEIN: heat shock protein HSP 90-alpha-like [K04079]
HSP90AB1 (129543247): heat shock protein HSP 90-beta [K04079]
129549628: LOW QUALITY PROTEIN: uncharacterized protein LOC129549628 [K04079]
129550661: LOW QUALITY PROTEIN: heat shock protein HSP 90-beta-like [K04079]
HSP90AA1 (129550665): heat shock protein HSP 90-alpha [K04079]
AGTR1 (129546793): type-1 angiotensin II receptor [K04166]
CXCR4 (129538394): C-X-C chemokine receptor type 4 [K04189]
EDNRA (129542275): endothelin-1 receptor [K04197]
F2RL3 (129558759): proteinase-activated receptor 4 [K04236]
PTGER1 (129558504): prostaglandin E receptor 1 [K04258]
PTGER2 (129563200): prostaglandin E2 receptor EP2 subtype [K04259]
PTGER3 (129540717): prostaglandin E receptor 3 [K04260]
PTGER4 (129553300): prostaglandin E2 receptor EP4 subtype [K04261]
LPAR6 (129556265): lysophosphatidic acid receptor 6 [K04273]
LPAR4 (129534915): lysophosphatidic acid receptor 4 [K04275]
LPAR1 (129557044): lysophosphatidic acid receptor 1 [K04289]
LPAR2 (129559073): lysophosphatidic acid receptor 2 [K04291]
LPAR3 (129540888): lysophosphatidic acid receptor 3 isoform X1 [K04294]
PRKACB (129540637): cAMP-dependent protein kinase catalytic subunit beta isoform X1 [K04345; EC 2.7.11.11]
PRKACA (129558401): cAMP-dependent protein kinase catalytic subunit alpha isoform X1 [K04345; EC 2.7.11.11]
GNA12 (129545783): guanine nucleotide-binding protein subunit alpha-12 isoform X1 [K04346]
GNG14 (129558470): putative guanine nucleotide-binding protein G(I)/G(S)/G(O) subunit gamma-14 [K04347]
RASGRP1 (129563041): RAS guanyl-releasing protein 1 isoform X1 [K04350]
EGF (129561712): LOW QUALITY PROTEIN: pro-epidermal growth factor [K04357]
FGF16 (129534906): fibroblast growth factor 16 [K04358]
FGF6 (129537016): fibroblast growth factor 6 isoform X1 [K04358]
FGF3 (129548662): fibroblast growth factor 3 [K04358]
FGF4 (129548663): fibroblast growth factor 4 [K04358]
FGF20 (129549223): fibroblast growth factor 20 [K04358]
FGF18 (129553142): fibroblast growth factor 18 [K04358]
FGF10 (129553277): fibroblast growth factor 10 [K04358]
FGF8 (129555960): fibroblast growth factor 8 [K04358]
FGF9 (129556389): fibroblast growth factor 9 [K04358]
FGF17 (129557346): fibroblast growth factor 17 [K04358]
FGF22 (129559049): fibroblast growth factor 22 isoform X1 [K04358]
FGF5 (129562082): fibroblast growth factor 5 [K04358]
FGF7 (129562501): fibroblast growth factor 7 [K04358]
PDGFA (129545815): platelet-derived growth factor subunit A [K04359]
EGFR (129548207): epidermal growth factor receptor isoform X1 [K04361; EC 2.7.10.1]
FGFR1 (129549407): fibroblast growth factor receptor 1 isoform X1 [K04362; EC 2.7.10.1]
PDGFRA (129562088): platelet-derived growth factor receptor alpha [K04363; EC 2.7.10.1]
GRB2 (129544725): growth factor receptor-bound protein 2 [K04364]
BRAF (129552712): serine/threonine-protein kinase B-raf isoform X1 [K04365; EC 2.7.11.1]
RAF1 (129547721): RAF proto-oncogene serine/threonine-protein kinase isoform X1 [K04366; EC 2.7.11.1]
MAP2K1 (129562372): dual specificity mitogen-activated protein kinase kinase 1 isoform X1 [K04368; EC 2.7.12.2]
MAP2K2 (129558523): dual specificity mitogen-activated protein kinase kinase 2 [K04369; EC 2.7.12.2]
MAPK1 (129542485): mitogen-activated protein kinase 1 [K04371; EC 2.7.11.24]
MAPK3 (129545501): mitogen-activated protein kinase 3 [K04371; EC 2.7.11.24]
ELK1 (129564305): ETS domain-containing protein Elk-1 isoform X1 [K04375]
MYC (129560340): myc proto-oncogene protein [K04377]
FOS (129563123): protein c-Fos [K04379]
AXIN2 (129544790): axin-2 isoform X1 [K04385]
TGFBR2 (129548192): TGF-beta receptor type-2 isoform X1 [K04388; EC 2.7.11.30]
FASLG (129551094): tumor necrosis factor ligand superfamily member 6 [K04389]
FAS (129555563): tumor necrosis factor receptor superfamily member 6 [K04390]
129539810: ras-related C3 botulinum toxin substrate 1-like [K04392]
RAC1 (129545763): ras-related C3 botulinum toxin substrate 1 isoform X1 [K04392]
129554914: ras-related C3 botulinum toxin substrate 1-like [K04392]
CDC42 (129544365): cell division control protein 42 homolog [K04393]
CASP7 (129555337): caspase-7 [K04397; EC 3.4.22.60]
CASP8 (129538041): caspase-8 [K04398; EC 3.4.22.61]
CASP9 (129551377): caspase-9 [K04399; EC 3.4.22.62]
GADD45A (129541549): growth arrest and DNA damage-inducible protein GADD45 alpha [K04402]
GADD45B (129558359): growth arrest and DNA damage-inducible protein GADD45 beta [K04402]
STK4 (129564068): serine/threonine-protein kinase 4 isoform X1 [K04411]
CRK (129541258): adapter molecule crk isoform X1 [K04438]
CRKL (129542494): crk-like protein [K04438]
MAPK8 (129555633): mitogen-activated protein kinase 8 isoform X1 [K04440; EC 2.7.11.24]
MAPK9 (129559467): mitogen-activated protein kinase 9 isoform X1 [K04440; EC 2.7.11.24]
MAPK10 (129561625): mitogen-activated protein kinase 10 [K04440; EC 2.7.11.24]
RPS6KA5 (129563546): ribosomal protein S6 kinase alpha-5 isoform X1 [K04445; EC 2.7.11.1]
